UDP-alpha-D-glucuronate biosynthesis in Roseovarius halotolerans

Class: Nucleotide-sugar biosynthesis. Proteins placed by automatic annotation (unreviewed entries).

Sub-pathway: UDP-alpha-D-glucuronate from UDP-alpha-D-glucose
Step 1 of 1: UDP-glucose 6-dehydrogenase (EC 1.1.1.22). Genes: tuaD (ROH8110_03585, A0A1X6ZWW7)
  UDP-alpha-D-glucose + 2 NAD(+) + H2O = UDP-alpha-D-glucuronate + 2 NADH + 3 H(+) [RHEA:23596]
